Pyridoxine 5'-phosphate biosynthesis in Amphritea balenae

Class: Cofactor biosynthesis. Proteins placed by automatic annotation (unreviewed entries).

Sub-pathway: pyridoxine 5'-phosphate from D-erythrose 4-phosphate
Step 2 of 5: 4-phosphoerythronate dehydrogenase (EC 1.1.1.290). Genes: pdxB (EHS89_19955, A0A3P1SHS7)
  4-phospho-D-erythronate + NAD(+) = (R)-3-hydroxy-2-oxo-4-phosphooxybutanoate + NADH + H(+) [RHEA:18829]
Step 3 of 5: phosphoserine transaminase (EC 2.6.1.52). Genes: serC (EHS89_17070, A0A3P1SKG4)
  O-phospho-L-serine + 2-oxoglutarate = 3-phosphooxypyruvate + L-glutamate [RHEA:14329]
  4-(phosphooxy)-L-threonine + 2-oxoglutarate = (R)-3-hydroxy-2-oxo-4-phosphooxybutanoate + L-glutamate [RHEA:16573]
Step 4 of 5: 4-hydroxythreonine-4-phosphate dehydrogenase (EC 1.1.1.262). Genes: pdxA (EHS89_09920, A0A3P1SQA8)
  4-(phosphooxy)-L-threonine + NAD(+) = 3-amino-2-oxopropyl phosphate + CO2 + NADH [RHEA:32275]
Step 5 of 5: pyridoxine 5'-phosphate synthase (EC 2.6.99.2). Genes: pdxJ (EHS89_14955, A0A3P1SMB9)
  3-amino-2-oxopropyl phosphate + 1-deoxy-D-xylulose 5-phosphate = pyridoxine 5'-phosphate + phosphate + 2 H2O + H(+) [RHEA:15265]
